MapMan bin: RNA biosynthesis > DNA-dependent RNA polymerase (Pol) complexes > Pol III catalytic components > subunit 1
Species: Calamus simplicifolius
Database: MapMan bin assignment (PLAZA 5.0)
Identifier: 15.1.3.1
Parent bin: RNA biosynthesis > DNA-dependent RNA polymerase (Pol) complexes > Pol III catalytic components

Genes assigned to this bin (1):
- CALSI_Maker00043891
